# Amino acid metabolism > degradation > branched-chain amino acid > branched-chain alpha-keto acid dehydrogenase complex > E1 2-oxoisovalerate dehydrogenase subcomplex > subunit beta

Organism: Eragrostis curvula
Source: MapMan bin assignment (PLAZA 5.0)

Genes assigned to this bin (2):
- EJB05_15117
- EJB05_15175

Identifier: 4.2.7.2.1.2
Parent bin: Amino acid metabolism > degradation > branched-chain amino acid > branched-chain alpha-keto acid dehydrogenase complex > E1 2-oxoisovalerate dehydrogenase subcomplex
